Af_c (haecon-GEM): Drug metabolism
Organism: Haemonchus contortus
3 reactions and 1 gene.

1. efflux of Torasemide into hepatic vein (MAR12866)
   chloride [cytosol] + Torasemide [extracellular] -> chloride [extracellular] + Torasemide [cytosol]
   Note: https://link.springer.com/chapter/10.1007/978-1-4419-0840-7_2

2. uptake of torasemide into hepatocytes via OAT1 (MAR12867)
   AKG [extracellular] + Na+ [cytosol] + Torasemide [cytosol] -> AKG [cytosol] + Na+ [extracellular] + Torasemide [extracellular]
   Genes: V3C99_016859

3. uptake of torasemide into enterocytes via diffusion (MAR12868)
   Torasemide [extracellular] -> Torasemide [cytosol]